# Cell wall organisation > hemicellulose > arabinogalactan > biosynthesis > beta-1,6-glucuronosyltransferase

Organism: Capsicum annuum
Source: MapMan bin assignment (PLAZA 5.0)

Genes assigned to this bin (3):
- CAN.G206.100
- CAN.G1313.5
- CAN.G1146.2

Identifier: 21.2.5.1.3
Parent bin: Cell wall organisation > hemicellulose > arabinogalactan > biosynthesis
